Metabolic network seed_Seed71421_1 of Haemophilus influenzae (strain ATCC 51907 / DSM 11121 / KW20 / Rd): one group of reactions.

- Dihydrolipoamide:NAD+ oxidoreductase (rxn01241): (R)-lipoamide + NADH + H(+) <=> (R)-dihydrolipoamide + NAD(+) [cytoplasm]. Genes: peg.1177
- glutathione:NADP+ oxidoreductase (rxn00086): NADP(+) + 2 glutathione <=> NADPH + H(+) + glutathione disulfide [cytoplasm]. Genes: peg.152
- protein-dithiol:NADP+ oxidoreductase (rxn06526): NADP(+) + Protein dithiol <=> NADPH + Protein disulfide [cytoplasm]. Genes: peg.852
- dihydrolipoylprotein:NAD+ oxidoreductase (rxn06493): NADH + Lipoylprotein <=> NAD(+) + Dihydrolipolprotein [cytoplasm]. Genes: peg.1177
- NADPH:oxidized-thioredoxin oxidoreductase (rxn05289): NADP(+) + Thioredoxin <=> NADPH + trdox [cytoplasm]. Genes: peg.1111
- L-methionine:oxidized-thioredoxin S-oxidoreductase (rxn06077): L-methionine S-oxide + Thioredoxin <=> trdox + L-methionine + H2O [cytoplasm]. Genes: peg.1388

Group: Oxidoreductases: acting on a sulfur group of donors (EC 1.8)
